Organism: Zostera marina
Source: MapMan bin assignment (PLAZA 5.0)

Translocase component (1):
Zosma05g16610

Component MHF1 (2):
Zosma05g09180 Zosma03g24050

Component MHF2 (1):
Zosma04g02540

MapMan bin: Cell cycle organisation > mitosis and meiosis > meiotic recombination > meiotic crossover > FANCM-MHF DNA remodeling complex
Identifier: 13.3.5.5.4
Parent bin: Cell cycle organisation > mitosis and meiosis > meiotic recombination > meiotic crossover
Child terms with annotated genes: Cell cycle organisation > mitosis and meiosis > meiotic recombination > meiotic crossover > FANCM-MHF DNA remodeling complex > DNA translocase component FANCM (1); Cell cycle organisation > mitosis and meiosis > meiotic recombination > meiotic crossover > FANCM-MHF DNA remodeling complex > component MHF1 (2); Cell cycle organisation > mitosis and meiosis > meiotic recombination > meiotic crossover > FANCM-MHF DNA remodeling complex > component MHF2 (1)
